Lipoprotein biosynthesis (signal peptide cleavage) in Desulfobacter latus

Class: Protein modification. Proteins placed by automatic annotation (unreviewed entries).

Other members. Genes: lspA (HXW94_10730, A0A850TB48)
